Organism: Metabacillus indicus. Proteins placed by automatic annotation (unreviewed entries).

Sub-pathway: heme A from heme O
Step 1 of 1: heme a synthase (EC 1.17.99.9). Genes: ctaA (GS18_0204040, A0A084H3E2)
  Fe(II)-heme o + 2 A + H2O = Fe(II)-heme a + 2 AH2 [RHEA:63388]

Pathway: heme A biosynthesis (porphyrin-containing compound metabolism) in Metabacillus indicus.
